EMBL GEMs Desulfobacca acetoxidans DSM 11109: Transport, extracellular
Organism: Desulfobacca acetoxidans DSM 11109
28 reactions and 10 genes.
The model file names no subsystems; reactions are grouped by the subsystem or pathway that their identifiers have in BiGG, VMH, KEGG or MetaCyc, so a group may be only a fragment of its pathway.

1. Acetoacetate transport via proton symport (ACACt2)
   Acetoacetate [extracellular space] + H+ [extracellular space] <=> Acetoacetate [cytosol] + H+ [cytosol]

2. Acetaldehyde reversible transport (ACALDt)
   Acetaldehyde [extracellular space] <=> Acetaldehyde [cytosol]
   Genes: none (spontaneous)

3. Acetate reversible transport via proton symport (ACt2r)
   Acetate [extracellular space] + H+ [extracellular space] <=> Acetate [cytosol] + H+ [cytosol]

4. L arganine reversible transport via proton symport (ARGt2r)
   L-Arginine [extracellular space] + H+ [extracellular space] => L-Arginine [cytosol] + H+ [cytosol]
   Genes: WP_041283744.1

5. Aspartate transport via proton symport (2 H) (ASPt2_2)
   L-Aspartate [extracellular space] + 2 H+ [extracellular space] => L-Aspartate [cytosol] + 2 H+ [cytosol]
   Genes: WP_083800312.1

6. Benzoate transport (diffusion) (BZt)
   Benzoate [extracellular space] <=> Benzoate [cytosol]
   Genes: none (spontaneous)

7. CO2 transporter via diffusion (CO2t)
   CO2 [extracellular space] <=> CO2 [cytosol]
   Genes: none (spontaneous)

8. D lactate transport via proton symport (D_LACt2)
   H+ [extracellular space] + D-Lactate [extracellular space] <=> H+ [cytosol] + D-Lactate [cytosol]
   Genes: WP_013706930.1

9. Ethanolamine transport via diffusion  extracellular (ETHAt)
   Ethanolamine [extracellular space] <=> Ethanolamine [cytosol]

10. Fumarate transport via proton symport (2 H) (FUMt2_2)
   Fumarate [extracellular space] + 2 H+ [extracellular space] => Fumarate [cytosol] + 2 H+ [cytosol]
   Genes: WP_083800312.1

11. H2O transport via diffusion (H2Ot)
   H2O [extracellular space] <=> H2O [cytosol]
   Genes: none (spontaneous)

12. H2St
   Hydrogen sulfide [extracellular space] <=> Hydrogen sulfide [cytosol]
   Genes: none (spontaneous)

13. Indole transport via proton symport, reversible (INDOLEt2r)
   H+ [extracellular space] + Indole [extracellular space] <=> H+ [cytosol] + Indole [cytosol]

14. Potassium reversible transport  via proton symport (Kt2r)
   H+ [extracellular space] + Potassium [extracellular space] => H+ [cytosol] + Potassium [cytosol]
   Genes: WP_013706255.1 or WP_013707013.1

15. L lactate reversible transport via proton symport (L_LACt2r)
   H+ [extracellular space] + L-Lactate [extracellular space] <=> H+ [cytosol] + L-Lactate [cytosol]
   Genes: WP_013706930.1

16. Malate transport via proton symport (2 H) (MALt2_2)
   2 H+ [extracellular space] + L-Malate [extracellular space] => 2 H+ [cytosol] + L-Malate [cytosol]
   Genes: WP_083800312.1

17. L methionine reversible transport via proton symport (METt2r)
   H+ [extracellular space] + L-Methionine [extracellular space] <=> H+ [cytosol] + L-Methionine [cytosol]

18. Sodium proton antiporter  HNA is 11 (NAt3_1)
   Sodium [cytosol] + H+ [extracellular space] => H+ [cytosol] + Sodium [extracellular space]
   Genes: WP_013707675.1

19. Ammonia reversible transport (NH4t)
   Ammonium [extracellular space] <=> Ammonium [cytosol]
   Genes: WP_013705020.1 (can also be spontaneous)

20. NO transport (diffusion) (NOt)
   Nitric oxide [extracellular space] <=> Nitric oxide [cytosol]

21. O2 transport  diffusion (O2t)
   O2 [extracellular space] <=> O2 [cytosol]
   Genes: none (spontaneous)

22. Phosphate reversible transport via symport (PIt2r)
   H+ [extracellular space] + Phosphate [extracellular space] <=> H+ [cytosol] + Phosphate [cytosol]
   Genes: WP_013706290.1

23. Putrescine/ornithine antiporter (PTRCORNt7)
   Ornithine [cytosol] + Putrescine [extracellular space] <=> Putrescine [cytosol] + Ornithine [extracellular space]
   Genes: WP_013706706.1

24. Spermidine transport out via proton antiport (SPMDt3)
   Spermidine [cytosol] + H+ [extracellular space] => H+ [cytosol] + Spermidine [extracellular space]
   Genes: WP_013706002.1

25. Succinate transport via proton symport (2 H) (SUCCt2_2)
   2 H+ [extracellular space] + Succinate [extracellular space] => 2 H+ [cytosol] + Succinate [cytosol]
   Genes: WP_083800312.1

26. Succinate transport via proton symport (SUCCt2r)
   H+ [extracellular space] + Succinate [extracellular space] <=> H+ [cytosol] + Succinate [cytosol]

27. Thiamine transport in via proton symport (THMt2)
   H+ [extracellular space] + Thiamin [extracellular space] => H+ [cytosol] + Thiamin [cytosol]

28. Urea transport via facilitate diffusion (UREAt)
   Urea [extracellular space] <=> Urea [cytosol]

Genes: WP_041283744.1, WP_083800312.1, WP_013706930.1, WP_013706255.1, WP_013707013.1, WP_013707675.1, WP_013705020.1, WP_013706290.1, WP_013706706.1, WP_013706002.1